One subsystem of Path2Models BMID000000140504, a genome-scale metabolic model of Theileria parva strain Muguga: 2 reactions and 1 gene.
The model assigns no subsystems; reactions are grouped by the KEGG pathway of their KEGG reaction, so a group may be only a fragment of its pathway. Arrows are two-way because the pipeline did not curate directions.

1. R07771, EC 2.7.7.63
   AMP + a [lipoyl-carrier protein] N6-lipoyl-L-lysine <=> lipoyl-AMP(1-) + apoprotein  (intracellular)
   Genes: lplA [TP01_1192]
   KEGG R07771

2. ATP:lipoate adenylyltransferase, EC 2.7.7.63
   H(+) + lipoate + ATP <=> diphosphate(3-) + lipoyl-AMP(1-)  (intracellular)
   Genes: lplA [TP01_1192]
   KEGG R07770

Subsystem: Lipoic acid metabolism